A KEGG organism pathway
Organism: Diaphorobacter nitroreducens (Prokaryotes > Bacteria > Betaproteobacteria > Diaphorobacter)
Projected from a reference pathway through KEGG orthologs, so not all of it need apply to this organism.

Interactions and regulation (reference wiring, genes placed by orthology):
- Orthophosphate is linked to BA022_06585 [phoR] (relation type not given).
- BA022_06585 [phoR] activates BA022_06590 [phoB] by phosphorylation.
- Nitrate/Nitrite is linked to BA022_12795 [narX] (relation type not given).
- BA022_12795 [narX] activates BA022_12790 [narL] by phosphorylation.
- BA022_12790 [narL] induces expression of BA022_12775 [narG], BA022_00700 [narH]/BA022_12770 [narH], BA022_00705 [narJ]/BA022_12765 [narJ] and BA022_00710 [narI]/BA022_12760 [narI].
- Potassium cation is linked to BA022_01195 [envZ] (relation type not given).
- BA022_01195 [envZ] activates BA022_01200 [ompR] by phosphorylation.
- Copper is linked to BA022_07365 [cusS] (relation type not given).
- BA022_07365 [cusS] activates BA022_07360 [cusR] by phosphorylation.
- BA022_09905 [baeS] activates BA022_09910 [baeR] by phosphorylation.
- L-Noradrenaline/L-Adrenaline activates BA022_06935 [qseC].
- BA022_06935 [qseC] activates BA022_06930 [qseB] by phosphorylation.
- BA022_06930 [qseB] induces expression of BA022_16940 [fliC]/BA022_16945 [fliC], BA022_16895 [fliA], BA022_16935 [motA], BA022_01840 [flhD] and BA022_01835 [flhC]/BA022_09025 [flhC].
- Potassium cation activates BA022_04490 [kdpD].
- BA022_04490 [kdpD] activates BA022_04485 [kdpE] by phosphorylation.
- BA022_04485 [kdpE] induces expression of BA022_04505 [kdpA], BA022_04500 [kdpB] and BA022_04495 [kdpC].
- BA022_06210 [glnD] activates BA022_03435 [glnB].
- BA022_03435 [glnB] activates BA022_09180 [glnL].
- BA022_09180 [glnL] activates BA022_09175 [glnG] by phosphorylation.
- BA022_09175 [glnG] induces expression of BA022_09190 [glnA].
- Nitrogen is linked to BA022_09180 [glnL] and BA022_16425 [ntrY] (relation type not given).
- BA022_16425 [ntrY] activates BA022_16430 [ntrX] by phosphorylation.
- BA022_17725 [pilS] activates the complex of BA022_17720 [pilR] + BA022_13215 [rpoN] by phosphorylation.
- The complex of BA022_17720 [pilR] + BA022_13215 [rpoN] induces expression of BA022_15450 [pilA].
- L-Noradrenaline/L-Adrenaline is linked to BA022_06935 [qseC] (relation type not given).
- The complex of BA022_17865 [pilJ] + BA022_17870 [chpA] + BA022_17860 [pilI] activates BA022_17850 [pilG] and BA022_17855 [pilH] by phosphorylation.
- The complex of BA022_17055 [cheA] + BA022_00510 [aer] group (BA022_00510 [aer], BA022_10135 [mcp], BA022_14710 [mcp], BA022_17575 [mcp], BA022_01715 [mcp], BA022_14045 [mcp], BA022_15000 [mcp], BA022_17555 [mcp], BA022_13135 [mcp], BA022_14575 [mcp], BA022_02780 [mcp], BA022_05335 [mcp], BA022_06140 [mcp], BA022_13130 [mcp], BA022_18545 [mcp]) + BA022_03420 [cheW]/BA022_17060 [cheW] activates BA022_16925 [cheY]/BA022_17050 [cheY] and BA022_11575 [cheB]/BA022_17075 [cheB] by phosphorylation.
- BA022_11575 [cheB]/BA022_17075 [cheB] inhibits BA022_00510 [aer] group by demethylation.
- BA022_11580 [cheR]/BA022_17065 [cheR] activates BA022_00510 [aer] group by methylation.
- Succinate/Fumarate is linked to BA022_15555 [dctS] (relation type not given).
- BA022_15555 [dctS] activates BA022_15560 [dctR] by phosphorylation.
- BA022_15560 [dctR] induces expression of BA022_07115 [dctM]/BA022_05385 [dctM]/BA022_11950 [dctM].
- BA022_00425 [algZ] activates BA022_00420 [algR] by phosphorylation.
- BA022_02335 [regB] activates BA022_02330 [regA] by phosphorylation.
- BA022_02330 [regA] induces expression of BA022_09870 [CYC]/BA022_17615 [CYC]/BA022_17830 [CYC], BA022_10970 [UQCRFS1]/BA022_14120 [UQCRFS1], BA022_10965 [CYTB], BA022_10960 [CYC1], BA022_09795 [ccoN], BA022_09790 [ccoO], BA022_09785 [ccoQ], BA022_09780 [ccoP], BA022_04345 [cydA], BA022_04350 [cydB] and BA022_04355 [cydX].
- BA022_16885 [flgM] inhibits BA022_16895 [fliA].

Genes:
- BA022_06585: phosphate regulon sensor histidine kinase PhoR [K07636; EC 2.7.13.3]
- BA022_06590: phosphate regulon transcriptional regulatory protein PhoB [K07657]
- BA022_17835: alkaline phosphatase [K01113; EC 3.1.3.1]
- BA022_09420: alkaline phosphatase [K01113; EC 3.1.3.1]
- BA022_18360: phosphate ABC transporter substrate-binding protein PstS [K02040]
- BA022_06615: phosphate ABC transporter substrate-binding protein PstS [K02040]
- BA022_01195: two-component sensor histidine kinase [K07638; EC 2.7.13.3]
- BA022_01200: two-component system response regulator OmpR [K07659]
- BA022_00630: serine peptidase [K04771; EC 3.4.21.107]
- BA022_09905: two-component sensor histidine kinase [K07642; EC 2.7.13.3]
- BA022_09910: DNA-binding response regulator [K07664]
- BA022_07365: two-component sensor histidine kinase [K07644; EC 2.7.13.3]
- BA022_07360: DNA-binding response regulator [K07665]
- BA022_06935: two-component sensor histidine kinase [K07645; EC 2.7.13.3]
- BA022_06930: DNA-binding response regulator [K07666]
- BA022_01840: flagellar transcriptional regulator FlhD [K02403]
- BA022_01835: transcriptional regulator FlhC [K02402]
- BA022_09025: hypothetical protein [K02402]
- BA022_16940: flagellin [K02406]
- BA022_16945: flagellin [K02406]
- BA022_16895: RNA polymerase sigma factor FliA [K02405]
- BA022_16935: flagellar motor stator protein MotA [K02556]
- BA022_04490: histidine kinase [K07646; EC 2.7.13.3]
- BA022_04485: DNA-binding response regulator [K07667]
- BA022_04505: potassium-transporting ATPase subunit KdpA [K01546]
- BA022_04500: K+-transporting ATPase subunit B [K01547; EC 7.2.2.6]
- BA022_04495: K+-transporting ATPase subunit C [K01548]
- BA022_02875: tripartite tricarboxylate transporter TctA [K07793]
- BA022_02870: tripartite tricarboxylate transporter TctB [K07794]
- BA022_18610: hypothetical protein [K07794]
- BA022_02865: C4-dicarboxylate ABC transporter substrate-binding protein [K07795]
- BA022_18095: cytochrome C oxidase subunit I [K02259; EC 1.17.99.9]
- BA022_14900: chromosomal replication initiation protein DnaA [K02313]
- BA022_02290: aldolase [K01644; EC 4.1.3.34]
- BA022_14280: citryl-CoA lyase [K01644; EC 4.1.3.34]
- BA022_00425: histidine kinase [K08082; EC 2.7.13.3]
- BA022_00420: DNA-binding response regulator [K08083]
- BA022_12795: histidine kinase [K07673; EC 2.7.13.3]
- BA022_12790: DNA-binding response regulator [K07684]
- BA022_12775: nitrate reductase subunit alpha [K00370; EC 1.7.5.1, 1.7.99.-]
- BA022_00700: nitrate reductase subunit beta [K00371; EC 1.7.5.1, 1.7.99.-]
- BA022_12770: nitrate reductase subunit beta [K00371; EC 1.7.5.1, 1.7.99.-]
- BA022_00710: respiratory nitrate reductase subunit gamma [K00374; EC 1.7.5.1, 1.7.99.-]
- BA022_12760: respiratory nitrate reductase subunit gamma [K00374; EC 1.7.5.1, 1.7.99.-]
- BA022_00705: nitrate reductase molybdenum cofactor assembly chaperone [K00373]
- BA022_12765: nitrate reductase molybdenum cofactor assembly chaperone [K00373]
- BA022_17035: DNA-binding response regulator [K07689]
- BA022_18190: DNA-binding response regulator [K07689]
- BA022_02630: Flp pilus assembly protein CpaB [K02279]
- BA022_02635: hypothetical protein [K02280]
- BA022_02640: hypothetical protein [K02283; EC 7.4.2.8]
- BA022_02645: hypothetical protein [K12510]
- BA022_02650: hypothetical protein [K12511]
- BA022_06210: bifunctional uridylyltransferase/uridylyl-removing protein [K00990; EC 2.7.7.59]
- BA022_03435: transcriptional regulator [K04751]
- BA022_09180: PAS domain-containing sensor histidine kinase [K07708; EC 2.7.13.3]
- BA022_09175: nitrogen regulation protein NR(I) [K07712]
- BA022_09190: type I glutamate--ammonia ligase [K01915; EC 6.3.1.2]
- BA022_16425: PAS domain-containing sensor histidine kinase [K13598; EC 2.7.13.3]
- BA022_16430: XRE family transcriptional regulator [K13599]
- BA022_03120: acetyl-CoA acetyltransferase [K00626; EC 2.3.1.9]
- BA022_03785: acetyl-CoA acetyltransferase [K00626; EC 2.3.1.9]
- BA022_05425: acetyl-CoA acetyltransferase [K00626; EC 2.3.1.9]
- BA022_05680: acetyl-CoA acetyltransferase [K00626; EC 2.3.1.9]
- BA022_06335: acetyl-CoA acetyltransferase [K00626; EC 2.3.1.9]
- BA022_14225: acetyl-CoA acetyltransferase [K00626; EC 2.3.1.9]
- BA022_14740: acetyl-CoA acetyltransferase [K00626; EC 2.3.1.9]
- BA022_17130: acetyl-CoA acetyltransferase [K00626; EC 2.3.1.9]
- BA022_17320: acetyl-CoA acetyltransferase [K00626; EC 2.3.1.9]
- BA022_14765: C4-dicarboxylate transporter DctA [K11103]
- BA022_17725: PAS domain-containing sensor histidine kinase [K02668; EC 2.7.13.3]
- BA022_17720: sigma-54-dependent Fis family transcriptional regulator [K02667]
- BA022_13215: RNA polymerase sigma-54 factor [K03092]
- BA022_15450: pilin [K02650]
- BA022_11580: chemotaxis protein CheR [K00575; EC 2.1.1.80]
- BA022_17065: chemotaxis protein CheR [K00575; EC 2.1.1.80]
- BA022_10135: chemotaxis protein [K03406]
- BA022_14710: chemotaxis protein [K03406]
- BA022_17575: chemotaxis protein [K03406]
- BA022_01715: chemotaxis protein [K03406]
- BA022_14045: hypothetical protein [K03406]
- BA022_15000: chemotaxis protein [K03406]
- BA022_17555: chemotaxis protein [K03406]
- BA022_13135: hypothetical protein [K03406]
- BA022_14575: chemotaxis protein [K03406]
- BA022_02780: chemotaxis protein [K03406]
- BA022_05335: hypothetical protein [K03406]
- BA022_06140: hypothetical protein [K03406]
- BA022_13130: chemotaxis protein [K03406]
- BA022_18545: chemotaxis protein [K03406]
- BA022_00510: chemotaxis protein [K03776]
- BA022_03420: chemotaxis protein CheW [K03408]
- BA022_17060: chemotaxis protein CheW [K03408]
- BA022_17055: chemotaxis protein CheA [K03407; EC 2.7.13.3]
- BA022_16925: two-component system response regulator [K03413]
- BA022_17050: Fis family transcriptional regulator [K03413]
- BA022_11575: chemotaxis protein CheB [K03412; EC 3.1.1.61, 3.5.1.44]
- BA022_17075: chemotaxis response regulator protein-glutamate methylesterase [K03412; EC 3.1.1.61, 3.5.1.44]
- BA022_17865: chemotaxis protein [K02660]
- BA022_17860: chemotaxis protein CheW [K02659]
- BA022_17870: hybrid sensor histidine kinase/response regulator [K06596]
- BA022_17850: two-component system response regulator [K02657]
- BA022_17855: two-component system response regulator [K02658]
- BA022_05410: hybrid sensor histidine kinase/response regulator [K13587; EC 2.7.13.3]
- BA022_15555: PAS domain-containing sensor histidine kinase [K11711; EC 2.7.13.3]
- BA022_15560: DNA-binding response regulator [K11712]
- BA022_07115: C4-dicarboxylate ABC transporter permease [K11690]
- BA022_05385: C4-dicarboxylate ABC transporter permease [K11690]
- BA022_11950: C4-dicarboxylate ABC transporter [K11690]
- BA022_06880: tetrathionate reductase subunit A [K08357]
- BA022_06870: tetrathionate reductase subunit B [K08358]
- BA022_06875: tetrathionate reductase [K08359]
- BA022_11915: amino acid ABC transporter ATP-binding protein [K10004; EC 7.4.2.1]
- BA022_11920: amino acid ABC transporter permease [K10002]
- BA022_11925: glutamate ABC transporter permease [K10003]
- BA022_11930: ABC transporter substrate-binding protein [K10001]
- BA022_09915: Crp/Fnr family transcriptional regulator [K10914]
- BA022_03520: Crp/Fnr family transcriptional regulator [K10914]
- BA022_18115: cyclic nucleotide-binding protein [K10914]
- BA022_12595: Crp/Fnr family transcriptional regulator [K10914]
- BA022_12855: Crp/Fnr family transcriptional regulator [K10914]
- BA022_14935: Crp/Fnr family transcriptional regulator [K10914]
- BA022_02335: histidine kinase [K15011; EC 2.7.13.3]
- BA022_02330: two-component system response regulator [K15012]
- BA022_10970: ubiquinol-cytochrome c reductase iron-sulfur subunit [K00411; EC 7.1.1.8]
- BA022_14120: ubiquinol-cytochrome c reductase iron-sulfur subunit [K00411; EC 7.1.1.8]
- BA022_10965: cytochrome B [K00412]
- BA022_10960: cytochrome C [K00413]
- BA022_09870: cytochrome C' [K08738]
- BA022_17615: cytochrome C [K08738]
- BA022_17830: cytochrome C [K08738]
- BA022_09795: cytochrome c oxidase, cbb3-type subunit I [K00404; EC 7.1.1.9]
- BA022_09790: cytochrome c oxidase, cbb3-type subunit II [K00405]
- BA022_09785: cytochrome oxidase [K00407]
- BA022_09780: cytochrome c oxidase, cbb3-type subunit III [K00406]
- BA022_04345: cytochrome d terminal oxidase subunit 1 [K00425; EC 7.1.1.7]
- BA022_04350: cytochrome d ubiquinol oxidase subunit II [K00426; EC 7.1.1.7]
- BA022_04355: cyd operon protein YbgT [K00424; EC 7.1.1.7]
- BA022_04725: hypothetical protein [K12340]
- BA022_04930: channel protein TolC [K12340]
- BA022_01090: UDP-N-acetylglucosamine 2-epimerase [K01791; EC 5.1.3.14]
- BA022_08800: RNA polymerase subunit sigma [K23514]
- BA022_08820: RNA polymerase subunit sigma [K23514]
- BA022_08770: RNA polymerase subunit sigma [K23514]
- BA022_08795: hypothetical protein [K07165]
- BA022_08815: hypothetical protein [K07165]
- BA022_08765: iron dicitrate transport regulator FecR [K07165]
- BA022_16885: flagellar biosynthesis anti-sigma factor FlgM [K02398]

Name of this pathway: Two-component system - Diaphorobacter nitroreducens
KEGG pathway dpy02020
Class: Environmental Information Processing > Signal transduction
